Pathway: Aminoacyl-tRNA biosynthesis - Asaia bogorensis
KEGG pathway abg00970
Organism: Asaia bogorensis (Prokaryotes > Bacteria > Alphaproteobacteria > Asaia)
Genes are placed on KEGG's reference pathway by orthology. The organism may not use every step.
Class: Genetic Information Processing > Translation

[Reactions]
* L-Tyrosine => L-Tyrosyl-tRNA(Tyr). ATP + L-Tyrosine + tRNA(Tyr) <=> AMP + Diphosphate + L-Tyrosyl-tRNA(Tyr) (R02918, EC 6.1.1.1). Catalysed by tyrosyl-tRNA synthetase: tyrS (Asbog_02060).
* L-Alanine => L-Alanyl-tRNA. ATP + L-Alanine + tRNA(Ala) <=> AMP + Diphosphate + L-Alanyl-tRNA (R03038, EC 6.1.1.7). Catalysed by alanyl-tRNA synthetase: alaS (Asbog_01276).
* L-Arginine => L-Arginyl-tRNA(Arg). ATP + L-Arginine + tRNA(Arg) <=> AMP + Diphosphate + L-Arginyl-tRNA(Arg) (R03646, EC 6.1.1.19). Catalysed by arginyl-tRNA synthetase: argS (Asbog_00858).
* L-Asparaginyl-tRNA(Asn) => L-Aspartyl-tRNA(Asn). L-Asparaginyl-tRNA(Asn) + L-Glutamate + Orthophosphate + ADP <=> L-Aspartyl-tRNA(Asn) + L-Glutamine + ATP + H2O (R04212, EC 6.3.5.6). Catalysed by aspartyl-tRNA(Asn)/glutamyl-tRNA(Gln) amidotransferase subunit A: gatA (Asbog_01181), Asbog_01283; aspartyl-tRNA(Asn)/glutamyl-tRNA(Gln) amidotransferase subunit B: gatB (Asbog_01182); aspartyl-tRNA(Asn)/glutamyl-tRNA(Gln) amidotransferase subunit C: gatC (Asbog_01180).
* L-Cysteine => L-Cysteinyl-tRNA(Cys). ATP + L-Cysteine + tRNA(Cys) <=> AMP + Diphosphate + L-Cysteinyl-tRNA(Cys) (R03650, EC 6.1.1.16). Catalysed by cysteinyl-tRNA synthetase: cysS (Asbog_01919).
* Glutaminyl-tRNA => L-Glutamyl-tRNA(Gln). Glutaminyl-tRNA + L-Glutamate + Orthophosphate + ADP <=> L-Glutamyl-tRNA(Gln) + L-Glutamine + ATP + H2O (R03905, EC 6.3.5.7). Catalysed by aspartyl-tRNA(Asn)/glutamyl-tRNA(Gln) amidotransferase subunit A: gatA, Asbog_01283; aspartyl-tRNA(Asn)/glutamyl-tRNA(Gln) amidotransferase subunit B: gatB; aspartyl-tRNA(Asn)/glutamyl-tRNA(Gln) amidotransferase subunit C: gatC.
* Glycine => Glycyl-tRNA(Gly). ATP + Glycine + tRNA(Gly) <=> AMP + Diphosphate + Glycyl-tRNA(Gly) (R03654, EC 6.1.1.14). Catalysed by glycyl-tRNA synthetase alpha chain: glyQ (Asbog_00849); glycyl-tRNA synthetase beta chain: glyS (Asbog_00848).
* L-Histidine => L-Histidyl-tRNA(His). ATP + L-Histidine + tRNA(His) <=> AMP + Diphosphate + L-Histidyl-tRNA(His) (R03655, EC 6.1.1.21). Catalysed by histidyl-tRNA synthetase: hisS (Asbog_01165).
* L-Isoleucine => L-Isoleucyl-tRNA(Ile). ATP + L-Isoleucine + tRNA(Ile) <=> AMP + Diphosphate + L-Isoleucyl-tRNA(Ile) (R03656, EC 6.1.1.5). Catalysed by isoleucyl-tRNA synthetase: ileS (Asbog_02507).
* L-Leucine => L-Leucyl-tRNA. ATP + L-Leucine + tRNA(Leu) <=> AMP + Diphosphate + L-Leucyl-tRNA (R03657, EC 6.1.1.4). Catalysed by leucyl-tRNA synthetase: leuS (Asbog_00698).
* L-Lysine => L-Lysyl-tRNA. ATP + L-Lysine + tRNA(Lys) <=> AMP + Diphosphate + L-Lysyl-tRNA (R03658, EC 6.1.1.6). Catalysed by lysyl-tRNA synthetase, class I: lysK (Asbog_01771).
* L-Methionine => L-Methionyl-tRNA. ATP + L-Methionine + tRNA(Met) <=> AMP + Diphosphate + L-Methionyl-tRNA (R03659, EC 6.1.1.10). Catalysed by methionyl-tRNA synthetase: metG (Asbog_01328).
* L-Methionyl-tRNA + 10-Formyltetrahydrofolate <=> Tetrahydrofolate + N-Formylmethionyl-tRNA (R03940, EC 2.1.2.9). Catalysed by methionyl-tRNA formyltransferase: Asbog_01866.
* L-Phenylalanine => L-Phenylalanyl-tRNA(Phe). ATP + L-Phenylalanine + tRNA(Phe) <=> AMP + Diphosphate + L-Phenylalanyl-tRNA(Phe) (R03660, EC 6.1.1.20). Catalysed by phenylalanyl-tRNA synthetase alpha chain: pheS (Asbog_00906); phenylalanyl-tRNA synthetase beta chain: pheT (Asbog_00907).
* L-Proline => L-Prolyl-tRNA(Pro). ATP + L-Proline + tRNA(Pro) <=> AMP + Diphosphate + L-Prolyl-tRNA(Pro) (R03661, EC 6.1.1.15). Catalysed by prolyl-tRNA synthetase: Asbog_01111.
* L-Serine => L-Seryl-tRNA(Ser). ATP + L-Serine + tRNA(Ser) <=> AMP + Diphosphate + L-Seryl-tRNA(Ser) (R03662, EC 6.1.1.11). Catalysed by seryl-tRNA synthetase: serS (Asbog_00864).
* L-Threonine => L-Threonyl-tRNA(Thr). ATP + L-Threonine + tRNA(Thr) <=> AMP + Diphosphate + L-Threonyl-tRNA(Thr) (R03663, EC 6.1.1.3). Catalysed by threonyl-tRNA synthetase: thrS (Asbog_02625).
* L-Tryptophan => L-Tryptophanyl-tRNA(Trp). ATP + L-Tryptophan + tRNA(Trp) <=> AMP + Diphosphate + L-Tryptophanyl-tRNA(Trp) (R03664, EC 6.1.1.2). Catalysed by tryptophanyl-tRNA synthetase: trpS (Asbog_01639).
* L-Valine => L-Valyl-tRNA(Val). ATP + L-Valine + tRNA(Val) <=> AMP + Diphosphate + L-Valyl-tRNA(Val) (R03665, EC 6.1.1.9). Catalysed by valyl-tRNA synthetase: valS (Asbog_01197).
* L-Aspartate => L-Aspartyl-tRNA(Asp). tRNA(Asp) + L-Aspartate + ATP <=> L-Aspartyl-tRNA(Asp) + Diphosphate + AMP (R05577, EC 6.1.1.12). Catalysed by aspartyl-tRNA synthetase: aspS (Asbog_00853).
* L-Glutamate => L-Glutamyl-tRNA(Glu). tRNA(Glu) + L-Glutamate + ATP <=> L-Glutamyl-tRNA(Glu) + Diphosphate + AMP (R05578, EC 6.1.1.17). Catalysed by glutamyl-tRNA synthetase: gltX (Asbog_00879), gltX (Asbog_02488).
* L-Serine => L-Seryl-tRNA(Sec). ATP + L-Serine + tRNA(Sec) <=> AMP + Diphosphate + L-Seryl-tRNA(Sec) (R08218, EC 6.1.1.11). Catalysed by seryl-tRNA synthetase: serS.

[Other genes on the map]
* Asbog_00952: tRNA-Ala [K14218]
* Asbog_02566: tRNA-Ala [K14218]
* Asbog_00536: tRNA-Ala [K14218]
* Asbog_01620: tRNA-Ala [K14218]
* Asbog_02715: tRNA-Ala [K14218]
* Asbog_02776: tRNA-Ala [K14218]
* Asbog_02833: tRNA-Ala [K14218]
* Asbog_01000: tRNA-Arg [K14219]
* Asbog_00822: tRNA-Arg [K14219]
* Asbog_00695-1: tRNA-Arg [K14219]
* Asbog_01712: tRNA-Arg [K14219]
* Asbog_01713: tRNA-Arg [K14219]
* Asbog_00995: tRNA-Asn [K14220]
* Asbog_00311: tRNA-Asp [K14221]
* Asbog_01195: tRNA-Cys [K14222]
* Asbog_01625: tRNA-Gln [K14223]
* Asbog_02742: tRNA-Gln [K14223]
* Asbog_00119: tRNA-Glu [K14224]
* Asbog_01385: tRNA-Glu [K14224]
* Asbog_01961: tRNA-Gly [K14225]
* Asbog_00178: tRNA-Gly [K14225]
* Asbog_00168: tRNA-Gly [K14225]
* Asbog_00272: tRNA-His [K14226]
* Asbog_01621: tRNA-Ile [K14227]
* Asbog_00535: tRNA-Ile [K14227]
* Asbog_00951: tRNA-Ile [K14227]
* Asbog_02567: tRNA-Ile [K14227]
* Asbog_02716: tRNA-Ile [K14227]
* Asbog_01151: tRNA-Leu [K14228]
* Asbog_00603: tRNA-Leu [K14228]
* Asbog_01101: tRNA-Leu [K14228]
* Asbog_01855: tRNA-Leu [K14228]
* Asbog_02258: tRNA-Leu [K14228]
* Asbog_02743: tRNA-Lys [K14229]
* Asbog_02558: tRNA-Lys [K14229]
* Asbog_01171: tRNA-Met [K14230]
* Asbog_01617: tRNA-Met [K14230]
* Asbog_00539: tRNA-Met [K14230]
* Asbog_00630: tRNA-Met [K14230]
* Asbog_00955: tRNA-Met [K14230]
* Asbog_02563: tRNA-Met [K14230]
* Asbog_02712: tRNA-Met [K14230]
* Asbog_02692: tRNA-Phe [K14231]
* Asbog_00999: tRNA-Pro [K14232]
* Asbog_00407: tRNA-Pro [K14232]
* Asbog_01072: tRNA-Pro [K14232]
* Asbog_01046: tRNA-Ser [K14233]
* Asbog_01183: tRNA-Ser [K14233]
* Asbog_02622: tRNA-Ser [K14233]
* Asbog_01795: tRNA-Ser [K14233]
* Asbog_00036: tRNA-Thr [K14234]
* Asbog_00171: tRNA-Thr [K14234]
* Asbog_02051: tRNA-Thr [K14234]
* Asbog_00177: tRNA-Trp [K14235]
* Asbog_00482: tRNA-Tyr [K14236]
* Asbog_01176: tRNA-Val [K14237]
* Asbog_01107: tRNA-Val [K14237]
* Asbog_01582: tRNA-Val [K14237]
